Organism: Geobacillus kaustophilus HTA426. Proteins placed by automatic annotation (unreviewed entries).

Sub-pathway: L-homoserine from L-aspartate
Step 1 of 3: aspartate kinase (EC 2.7.2.4). Genes: GK3195 (Q5KV06), dapG (GK1276, Q5L0H5)
  L-aspartate + ATP = 4-phospho-L-aspartate + ADP [RHEA:23776]
Step 2 of 3: aspartate-semialdehyde dehydrogenase (EC 1.2.1.11). Genes: asd (GK1275, Q5L0H6)
  L-aspartate 4-semialdehyde + phosphate + NADP(+) = 4-phospho-L-aspartate + NADPH + H(+) [RHEA:24284]
Step 3 of 3: homoserine dehydrogenase (EC 1.1.1.3). Genes: GK2964 (Q5KVN7)
  L-homoserine + NADP(+) = L-aspartate 4-semialdehyde + NADPH + H(+) [RHEA:15761]

Sub-pathway: L-methionine from L-homocysteine (MetH route)
Step 1 of 1: methionine synthase (EC 2.1.1.13). Genes: GK0716 (Q5L229)
  (6S)-5-methyl-5,6,7,8-tetrahydrofolate + L-homocysteine = (6S)-5,6,7,8-tetrahydrofolate + L-methionine [RHEA:11172]

Pathway: L-methionine biosynthesis via de novo pathway (amino-acid biosynthesis) in Geobacillus kaustophilus HTA426.
